Organism: Physcomitrium patens
Source: MapMan bin assignment (MapMan 3, cosmoss V1.6)

Genes assigned to this bin (5):
Pp1s210_52V6.1, Pp1s196_15V6.1, Pp1s196_15V6.2, Pp1s43_134V6.1, Pp1s87_109V6.1

MapMan bin: C1-metabolism > tetrahydrofolate synthase
Identifier: 25.8
Parent bin: C1-metabolism
